Gluconeogenesis from L-Malic Acid (SMP0399980)

Organism: [Clostridium] citroniae WAL-17108
Category: Metabolite Pathway / Metabolic
Propagated by homology from SMP0000839

Summary:
Gluconeogenesis from L-malic acid starts from the introduction of L-malic acid into cytoplasm either through a C4 dicarboxylate / orotate:H+ symporter or a dicarboxylate transporter (succinic acid antiporter). L-malic acid is then metabolized through 3 possible ways: NAD driven malate dehydrogenase resulting in oxalacetic acid, NADP driven malate dehydrogenase B resulting pyruvic acid or malate dehydrogenase, NAD-requiring resulting in pyruvic acid. Oxalacetic acid is processed by phosphoenolpyruvate carboxykinase (ATP driven) while pyruvic acid is processed by phosphoenolpyruvate synthetase resulting in phosphoenolpyruvic acid. This compound is dehydrated by enolase resulting in an 2-phosphoglyceric acid which is then isomerized by 2,3-bisphosphoglycerate-independent phosphoglycerate mutase resulting in a 3-phosphoglyceric acid which is phosphorylated by an ATP driven phosphoglycerate kinase resulting in a glyceric acid 1,3-biphosphate. This compound undergoes an NADH driven glyceraldehyde 3-phosphate dehydrogenase reaction resulting in a D-Glyceraldehyde 3-phosphate which is first isomerized into dihydroxyacetone phosphate through an triosephosphate isomerase. D-glyceraldehyde 3-phosphate and Dihydroxyacetone phosphate react through a fructose biphosphate aldolase protein complex resulting in a fructose 1,6-biphosphate. Fructose 1,6-biphosphateis is metabolized by a fructose-1,6-bisphosphatase resulting in a Beta-D-fructofuranose 6-phosphate which is then isomerized into a Beta-D-glucose 6-phosphate through a glucose-6-phosphate isomerase.

Reactions among these elements:
1. Dihydroxyacetone phosphate <=> D-Glyceraldehyde 3-phosphate; enzyme: Triosephosphate isomerase, triosephosphate isomerase
2. D-Glyceraldehyde 3-phosphate + NAD => Glyceric acid 1,3-biphosphate + Phosphate + NADH; enzyme: Glyceraldehyde-3-phosphate dehydrogenase
3. Glyceric acid 1,3-biphosphate + Adenosine diphosphate => Adenosine triphosphate + 3-Phosphoglyceric acid; enzyme: phosphoglycerate kinase
4. Glyceric acid 1,3-biphosphate + NADPH + Hydrogen Ion <= D-Glyceraldehyde 3-phosphate + NADP + Phosphate; enzyme: Glyceraldehyde-3-phosphate dehydrogenase
5. Phosphoenolpyruvic acid => Water + 2-Phosphoglyceric acid; enzyme: enolase

Compounds and other labels in the diagram:
2-Phosphoglyceric acid; 3-Phosphoglyceric acid; Carbohydrate; Citrate; D-Glyceraldehyde 3-phosphate; Dihydroxyacetone phosphate; Fructose 1,6-bisphosphate; Glyceric acid 1,3-biphosphate; L-Malic acid; NAD; NADH; NADP; NADPH; Oxalacetic acid; Phosphoenolpyruvic acid; Protein; Pyruvic acid; Succinic acid; UDP-N-acetylmuramoyl-tripeptide--D-alanyl-D-alanine ligase; β-D-fructofuranose 6-phosphate; β-D-Glucose 6-phosphate